Lipid metabolism
Oryza sativa ssp. indica, MapMan bin assignment (PLAZA 5.0)

Identifier: 5
Child terms with annotated genes: Lipid metabolism > fatty acid biosynthesis (130); Lipid metabolism > glycerolipid biosynthesis (87); Lipid metabolism > galactolipid and sulfolipid biosynthesis (16); Lipid metabolism > sphingolipid biosynthesis (41); Lipid metabolism > phytosterol biosynthesis (43); Lipid metabolism > lipid A biosynthesis (5); Lipid metabolism > lipid degradation (109); Lipid metabolism > lipid trafficking (38); Lipid metabolism > lipid droplet-associated activities (28)

Lipid metabolism > fatty acid biosynthesis (130):
OsR498G0714196000.01 OsR498G0306878400.01 OsR498G1018721400.01 OsR498G0101695000.01 OsR498G0612563700.01 OsR498G1018179200.01 OsR498G1119284600.01 OsR498G1018889900.01 OsR498G0203971900.01 OsR498G0510360200.01 OsR498G0816175400.01 OsR498G1221050000.01 OsR498G0100179800.01 OsR498G0204710500.01 OsR498G0612052500.01 OsR498G0917427400.01 OsR498G0713631900.01 OsR498G0305754800.01 OsR498G0612194000.01 OsR498G0307063500.01 OsR498G0511361800.01 OsR498G0714755000.01 OsR498G1019125600.01 OsR498G1221895900.01 OsR498G1220787900.01
OsR498G0409036300.01 OsR498G0204996300.01 OsR498G0306495200.01 OsR498G0509992900.01 OsR498G1119277500.01 OsR498G0100740400.01 OsR498G1222170400.01 OsR498G0611610100.01 OsR498G0306056000.01 OsR498G0100300400.01 OsR498G0408651600.01 OsR498G0612885700.01 OsR498G0816582400.01 OsR498G0917814500.01 OsR498G0409263100.01 OsR498G1019231900.01 OsR498G0510912100.01 OsR498G0917880200.01 OsR498G0612197200.01 OsR498G0203887400.01 OsR498G0204653400.01 OsR498G0203188000.01 OsR498G0612046000.01 OsR498G0509773600.01 OsR498G0101918500.01
OsR498G0612200000.01 OsR498G0815843700.01 OsR498G0306055500.01 OsR498G0305468600.01 OsR498G1120015100.01 OsR498G0204425600.01 OsR498G0509581100.01 OsR498G0917767000.01 OsR498G0100180300.01 OsR498G0305275500.01 OsR498G1119338100.01 OsR498G0611780800.01 OsR498G1222111900.01 OsR498G0305333900.01 OsR498G0407480900.01 OsR498G0102774100.01 OsR498G1221135300.01 OsR498G0713792700.01 OsR498G0815521900.01 OsR498G1220794600.01 OsR498G0100180900.01 OsR498G0917292600.01 OsR498G0715015100.01 OsR498G1120432000.01 OsR498G0203882200.01
OsR498G0307392200.01 OsR498G1221198900.01 OsR498G1018548100.01 OsR498G0305733600.01 OsR498G0102041700.01 OsR498G0101977300.01 OsR498G1221759000.01 OsR498G0815465600.01 OsR498G0815379800.01 OsR498G0510717000.01 OsR498G0815333900.01 OsR498G0815376000.01 OsR498G0305955800.01 OsR498G0102204200.01 OsR498G0408783200.01 OsR498G0816138200.01 OsR498G0511080300.01 OsR498G0612054600.01 OsR498G0917375400.01 OsR498G0407902900.01 OsR498G0307359200.01 OsR498G0916899900.01 OsR498G0612200600.01 OsR498G0204414800.01 OsR498G0102588000.01
OsR498G0100862300.01 OsR498G1019049200.01 OsR498G0408386800.01 OsR498G0101160700.01 OsR498G0407481700.01 OsR498G0714107400.01 OsR498G0511384200.01 OsR498G1018906500.01 OsR498G0203153400.01 OsR498G0102454900.01 OsR498G0612194600.01 OsR498G0407487700.01 OsR498G0612195000.01 OsR498G0100182100.01 OsR498G0408501100.01 OsR498G0409364100.01 OsR498G0816077400.01 OsR498G1120235000.01 OsR498G0917243800.01 OsR498G0612879900.01 OsR498G0714108300.01 OsR498G0306136700.01 OsR498G0204242200.01 OsR498G1120756900.01 OsR498G0306657700.01
OsR498G1120682400.01 OsR498G0509891000.01 OsR498G1120014500.01 OsR498G0306236800.01 OsR498G0815789900.01

Lipid metabolism > glycerolipid biosynthesis (87):
- OsR498G0100058700.01
- OsR498G0100138300.01
- OsR498G0100737000.01
- OsR498G0100767800.01
- OsR498G0100836600.01
- OsR498G0101475400.01
- OsR498G0101593500.01
- OsR498G0101714600.01
- OsR498G0101778600.01
- OsR498G0101806500.01
- OsR498G0101817900.01
- OsR498G0101891000.01
- OsR498G0101908400.01
- OsR498G0101963300.01
- OsR498G0102029400.01
- OsR498G0102103800.01
- OsR498G0102107000.01
- OsR498G0102127400.01
- OsR498G0102139800.01
- OsR498G0102153400.01
- OsR498G0102357800.01
- OsR498G0102668700.01
- OsR498G0102739200.01
- OsR498G0202842600.01
- OsR498G0202883600.01
- OsR498G0203259700.01
- OsR498G0204036700.01
- OsR498G0204288500.01
- OsR498G0204466900.01
- OsR498G0204515700.01
- OsR498G0204613900.01
- OsR498G0204647200.01
- OsR498G0204657800.01
- OsR498G0204909000.01
- OsR498G0305708400.01
- OsR498G0305727200.01
- OsR498G0306043500.01
- OsR498G0306044100.01
- OsR498G0306242900.01
- OsR498G0307005200.01
- OsR498G0307320700.01
- OsR498G0307348000.01
- OsR498G0409339700.01
- OsR498G0409345600.01
- OsR498G0409454200.01
- OsR498G0509696300.01
- OsR498G0509933500.01
- OsR498G0510274800.01
- OsR498G0510637000.01
- OsR498G0510952700.01
- OsR498G0511100700.01
- OsR498G0511121700.01
- OsR498G0511211600.01
- OsR498G0511247700.01
- OsR498G0511289000.01
- OsR498G0511293200.01
- OsR498G0511312900.01
- OsR498G0611811000.01
- OsR498G0612294900.01
- OsR498G0612778200.01
- OsR498G0612914100.01
- OsR498G0613291900.01
- OsR498G0714487600.01
- OsR498G0815248400.01
- OsR498G0815309600.01
- OsR498G0815465100.01
- OsR498G0815884600.01
- OsR498G0815885000.01
- OsR498G0917060400.01
- OsR498G0917247600.01
- OsR498G0917533900.01
- OsR498G0917554200.01
- OsR498G0917716900.01
- OsR498G0917811300.01
- OsR498G1018450400.01
- OsR498G1018615200.01
- OsR498G1018710900.01
- OsR498G1018982900.01
- OsR498G1019199800.01
- OsR498G1019255400.01
- OsR498G1119345800.01
- OsR498G1120605000.01
- OsR498G1120723300.01
- OsR498G1220823900.01
- OsR498G1221137200.01
- OsR498G1221886900.01
- OsR498G1221928800.01

Lipid metabolism > galactolipid and sulfolipid biosynthesis (16):
- OsR498G0100151700.01
- OsR498G0204022900.01
- OsR498G0204960500.01
- OsR498G0305452200.01
- OsR498G0305632700.01
- OsR498G0305644400.01
- OsR498G0408545900.01
- OsR498G0510755500.01
- OsR498G0510996600.01
- OsR498G0511014500.01
- OsR498G0713353700.01
- OsR498G0815699300.01
- OsR498G0917482400.01
- OsR498G1119453700.01
- OsR498G1120505900.01
- OsR498G1120729800.01

Lipid metabolism > sphingolipid biosynthesis (41):
- OsR498G0816597800.01
- OsR498G0204765900.01
- OsR498G0102539200.01
- OsR498G0510322300.01
- OsR498G0510966400.01
- OsR498G0306911600.01
- OsR498G0307234400.01
- OsR498G0204447800.01
- OsR498G0102338900.01
- OsR498G1222149900.01
- OsR498G0204185600.01
- OsR498G0307152900.01
- OsR498G0613272700.01
- OsR498G0204347900.01
- OsR498G0409092500.01
- OsR498G0917193100.01
- OsR498G0917291500.01
- OsR498G1120222300.01
- OsR498G0409002300.01
- OsR498G0714200800.01
- OsR498G0611920000.01
- OsR498G0815204100.01
- OsR498G0204396700.01
- OsR498G0204505700.01
- OsR498G0714188400.01
- OsR498G0204976100.01
- OsR498G0306814500.01
- OsR498G0204605500.01
- OsR498G0305591600.01
- OsR498G0714796200.01
- OsR498G0102631800.01
- OsR498G0102632600.01
- OsR498G0305627400.01
- OsR498G1019043100.01
- OsR498G0101691100.01
- OsR498G0307168400.01
- OsR498G0511264900.01
- OsR498G0102632000.01
- OsR498G0204693700.01
- OsR498G1018317800.01
- OsR498G0408901100.01

Lipid metabolism > phytosterol biosynthesis (43):
- OsR498G0100014200.01
- OsR498G0100119100.01
- OsR498G0100395200.01
- OsR498G0100397000.01
- OsR498G0100916600.01
- OsR498G0101661700.01
- OsR498G0102404900.01
- OsR498G0202839100.01
- OsR498G0203573900.01
- OsR498G0203756600.01
- OsR498G0305096200.01
- OsR498G0305188900.01
- OsR498G0306150300.01
- OsR498G0306152100.01
- OsR498G0306718200.01
- OsR498G0307046100.01
- OsR498G0307243400.01
- OsR498G0407512200.01
- OsR498G0407513000.01
- OsR498G0407920300.01
- OsR498G0408776400.01
- OsR498G0510002400.01
- OsR498G0510845300.01
- OsR498G0510845900.01
- OsR498G0510846700.01
- OsR498G0612637600.01
- OsR498G0713358100.01
- OsR498G0713594700.01
- OsR498G0713721600.01
- OsR498G0714118700.01
- OsR498G0714250500.01
- OsR498G0714252700.01
- OsR498G0714511600.01
- OsR498G0714593700.01
- OsR498G0714594100.01
- OsR498G1018649200.01
- OsR498G1018836900.01
- OsR498G1019133100.01
- OsR498G1119857600.01
- OsR498G1119882100.01
- OsR498G1120251900.01
- OsR498G1120776600.01
- OsR498G1222163000.01

Lipid metabolism > lipid A biosynthesis (5):
OsR498G0101914500.01 OsR498G0102008000.01 OsR498G0102368600.01 OsR498G0305481700.01 OsR498G0713359400.01

Lipid metabolism > lipid degradation (109):
OsR498G0407927600.01, OsR498G0102290700.01, OsR498G0100791300.01, OsR498G0306099500.01, OsR498G1221518200.01, OsR498G0713501900.01, OsR498G1222088000.01, OsR498G1120483200.01, OsR498G0612901700.01, OsR498G1119871200.01, OsR498G0509831400.01, OsR498G0714179800.01, OsR498G0714480600.01, OsR498G1019070200.01, OsR498G0612489500.01, OsR498G0409377600.01, OsR498G0102153400.01, OsR498G0409417900.01, OsR498G0100242800.01, OsR498G0816306000.01, OsR498G0100391800.01, OsR498G0409046600.01, OsR498G0307131800.01, OsR498G0510763400.01, OsR498G0509768000.01,
OsR498G1120503300.01, OsR498G0307254600.01, OsR498G1120322200.01, OsR498G0101661100.01, OsR498G0205010200.01, OsR498G1120437800.01, OsR498G0102668700.01, OsR498G0612900400.01, OsR498G0714446800.01, OsR498G0305597100.01, OsR498G0306639200.01, OsR498G0917626300.01, OsR498G0204463400.01, OsR498G0307166200.01, OsR498G1018108500.01, OsR498G0305191400.01, OsR498G0204831400.01, OsR498G0916645900.01, OsR498G0510659700.01, OsR498G0917900200.01, OsR498G0917475600.01, OsR498G0816305600.01, OsR498G0101573400.01, OsR498G0102513700.01, OsR498G0100003100.01,
OsR498G1119686500.01, OsR498G0816307000.01, OsR498G0101665200.01, OsR498G0409271500.01, OsR498G0917891100.01, OsR498G0102521700.01, OsR498G0306086700.01, OsR498G0612514800.01, OsR498G1119866400.01, OsR498G0408793600.01, OsR498G1018890800.01, OsR498G1221238700.01, OsR498G0101553700.01, OsR498G0100564900.01, OsR498G1119408600.01, OsR498G1220783400.01, OsR498G0714944900.01, OsR498G0511381100.01, OsR498G0613022200.01, OsR498G0815152700.01, OsR498G0102617500.01, OsR498G0409045600.01, OsR498G0511381600.01, OsR498G0306869600.01, OsR498G0100776800.01,
OsR498G0510641200.01, OsR498G1120323400.01, OsR498G0101662900.01, OsR498G0203400100.01, OsR498G0611839300.01, OsR498G0612516000.01, OsR498G0714581100.01, OsR498G0102103600.01, OsR498G0204440700.01, OsR498G0815524400.01, OsR498G0307378500.01, OsR498G0816512800.01, OsR498G0102044200.01, OsR498G0305129400.01, OsR498G0101791800.01, OsR498G0204462000.01, OsR498G1018841900.01, OsR498G0511100700.01, OsR498G0713933600.01, OsR498G0815955500.01, OsR498G0815345200.01, OsR498G0102720600.01, OsR498G0815057200.01, OsR498G0101869400.01, OsR498G0510662300.01,
OsR498G0203286100.01, OsR498G0100209800.01, OsR498G1222160800.01, OsR498G0815056600.01, OsR498G0612901100.01, OsR498G0100901300.01, OsR498G0307305700.01, OsR498G1019201700.01, OsR498G0509800400.01

Lipid metabolism > lipid trafficking (38):
- OsR498G0102219200.01
- OsR498G0305859800.01
- OsR498G0305134800.01
- OsR498G0305665500.01
- OsR498G0102219400.01
- OsR498G0102780900.01
- OsR498G0612791100.01
- OsR498G0612204800.01
- OsR498G0509577000.01
- OsR498G1018708400.01
- OsR498G0305860200.01
- OsR498G1119484100.01
- OsR498G0612358500.01
- OsR498G0306764000.01
- OsR498G0815961500.01
- OsR498G0203676600.01
- OsR498G0100658600.01
- OsR498G0409045300.01
- OsR498G1221017900.01
- OsR498G0102756700.01
- OsR498G0100557100.01
- OsR498G0509556900.01
- OsR498G1120055700.01
- OsR498G0203065800.01
- OsR498G0510474100.01
- OsR498G0511229400.01
- OsR498G0816026400.01
- OsR498G0102228600.01
- OsR498G0408740400.01
- OsR498G0306462300.01
- OsR498G0203306400.01
- OsR498G0613124300.01
- OsR498G0917877800.01
- OsR498G0307168700.01
- OsR498G0408239000.01
- OsR498G0409217700.01
- OsR498G0510541400.01
- OsR498G0305893500.01

Lipid metabolism > lipid droplet-associated activities (28):
OsR498G0204720700.01, OsR498G0612402300.01, OsR498G0917154500.01, OsR498G0204720300.01, OsR498G0917856000.01, OsR498G0511367500.01, OsR498G0409018800.01, OsR498G0203905300.01, OsR498G0306870000.01, OsR498G0511392000.01, OsR498G1220941200.01, OsR498G0612018800.01, OsR498G0101932800.01, OsR498G0612019400.01, OsR498G0408877800.01, OsR498G0509747400.01, OsR498G0408437700.01, OsR498G0816112800.01, OsR498G1120188500.01, OsR498G0408878400.01, OsR498G0204720900.01, OsR498G0307352200.01, OsR498G0612018000.01, OsR498G0203904700.01, OsR498G0305476500.01,
OsR498G0714935100.01, OsR498G1221563700.01, OsR498G0408438300.01
